S-adenosyl-L-methionine biosynthesis in Clostridium taeniosporum

Class: Amino-acid biosynthesis. Proteins placed by automatic annotation (unreviewed entries).

Sub-pathway: S-adenosyl-L-methionine from L-methionine
Step 1 of 1: methionine adenosyltransferase (EC 2.5.1.6). Genes: metK (BGI42_02345, A0A1D7XGY9)
  L-methionine + ATP + H2O = S-adenosyl-L-methionine + phosphate + diphosphate [RHEA:21080]
